Selenocysteinyl-tRNA(Sec) biosynthesis in Pseudomonas asplenii

Class: Aminoacyl-tRNA biosynthesis. Proteins placed by automatic annotation (unreviewed entries).

Sub-pathway: L-seryl-tRNA(Sec) from L-serine and tRNA(Sec)
Step 1 of 1: serine--tRNA ligase (EC 6.1.1.11). Genes: serS (PF66_02405, A0A0M9GH30), serS (SAMN05216598_3617, A0A1H1WYM0)
  tRNA(Ser) + L-serine + ATP = L-seryl-tRNA(Ser) + AMP + diphosphate + H(+) [RHEA:12292]
  tRNA(Sec) + L-serine + ATP = L-seryl-tRNA(Sec) + AMP + diphosphate + H(+) [RHEA:42580]

Sub-pathway: selenocysteinyl-tRNA(Sec) from L-seryl-tRNA(Sec) (bacterial route)
Step 1 of 1: L-seryl-tRNA(Sec) selenium transferase (EC 2.9.1.1). Genes: selA (PF66_01919, A0A0N0E4S1)
  L-seryl-tRNA(Sec) + selenophosphate + H(+) = L-selenocysteinyl-tRNA(Sec) + phosphate [RHEA:22728]
